One subsystem of Gut microbiome atlas model msp_0682, a genome-scale metabolic model of uncultured Clostridiales bacterium RUG798 (metagenomic species pangenome msp_0682): 12 reactions.
The model file names no subsystems; reactions are grouped by the subsystem or pathway that their identifiers have in BiGG, VMH, KEGG or MetaCyc, so a group may be only a fragment of its pathway.

- H2O + Glycerophosphocholine -> Glycerol-3-phosphate + Choline in the cytosol. sn-Glycero-3-phosphocholine glycerophosphohydrolase (EC 3.1.4.2, 3.1.4.46), no gene assigned.
- FAD + Glycerol-3-phosphate <-> Glycerone-phosphate + FADH2 in the cytosol. sn-Glycerol-3-phosphate:(acceptor) 2-oxidoreductase (EC 1.1.99.5), no gene assigned.
- NADPH + H+ + Glycerone-phosphate -> NADP + Glycerol-3-phosphate in the cytosol. sn-Glycerol-3-phosphate:NADP+ 2-oxidoreductase (EC 1.1.1.261, 1.1.1.94), no gene assigned.
- Glycerol-3-phosphate + CDP-diacylglycerol -> CMP + Phosphatidylglycerophosphate in the cytosol. CDPdiacylglycerol:sn-glycerol-3-phosphate 3-phosphatidyltransferase (EC 2.7.8.5), no gene assigned.
- H2O + Glycerophosphoethanolamine -> Glycerol-3-phosphate + Aminoethanol in the cytosol. sn-Glycero-3-phosphoethanolamine glycerophosphohydrolase (EC 3.1.4.2, 3.1.4.46), no gene assigned.
- CTP + 1,2-diacyl-sn-glycerol 3-phosphate <-> PPi + CDP-diacylglycerol in the cytosol. CTP:phosphatidate cytidyltransferase (EC 2.7.7.41), no gene assigned.
- H+ + ps_BS -> CO2 + Phosphatidylethanolamine in the cytosol. Phsophatidyl-L-serine carboxy-lyase (EC 4.1.1.65), no gene assigned.
- S-Adenosyl-L-methionine + Phosphatidylethanolamine -> S-Adenosyl-homocysteine + H+ + Phosphatidyl-N-methylethanolamine in the cytosol. S-Adenosyl-L-methionine:phosphatidylethanolamine N-methyltransferase (EC 2.1.1.17), no gene assigned.
- S-Adenosyl-homocysteine + H+ + Lecithin -> S-Adenosyl-L-methionine + Phosphatidyl-N-dimethylethanolamine in the cytosol. S-Adenosyl-L-methionine:phosphatidyl-N-methylethanolamine (EC 2.1.1.71), no gene assigned.
- S-Adenosyl-L-methionine + Phosphatidyl-N-methylethanolamine <-> S-Adenosyl-homocysteine + Phosphatidyl-N-dimethylethanolamine in the cytosol. S-Adenosyl-L-methionine:phosphatidyl-N-methylethanolamine (EC 2.1.1.71), no gene assigned.
- NADPH + H+ + Acylglycerone phosphate -> NADP + 1-Acyl-sn-glycerol 3-phosphate in the cytosol. rxn06233 (EC 1.1.1.101), no gene assigned.
- 2 Phosphatidylglycerol <-> Glycerol + Cardiolipin in the cytosol. cardiolipin synthase (EC 2.7.8.-), no gene assigned.

Subsystem: Glycerophospholipid metabolism